Organism: Ananas comosus
Source: MapMan bin assignment (PLAZA 5.0)

Genes assigned to this bin (8):
- Aco026950
- Aco026948
- LOC109712409 (phytosulfokine receptor 2)
- LOC109703550 (phytosulfokine receptor 1-like)
- Aco013773
- Aco013960
- Aco010355
- Aco010354

MapMan bin: Phytohormone action > signalling peptides > NCRP (non-cysteine-rich-peptide) category > phytosulfokine activity > pythosulfokine peptide receptor (PSKR)
Identifier: 11.10.1.2.2
Parent bin: Phytohormone action > signalling peptides > NCRP (non-cysteine-rich-peptide) category > phytosulfokine activity
